Pathway: Protein export - Methylomonas stagni
KEGG pathway msta03060
Organism: Methylomonas stagni (Prokaryotes > Bacteria > other Gammaproteobacteria > Methylomonas)
Genes are placed on KEGG's reference pathway by orthology. The organism may not use every step.
Only part of this genome's gene assignments is listed here.
Class: Genetic Information Processing > Folding, sorting and degradation

Genes
* ffs (ACP4CD_19140): signal recognition particle 4.5S RNA [K01983]
* secG (ACP4CD_06835): preprotein translocase subunit SecG [K03075]
